Clusters of the STRING functional association network
Organism: Staphylococcus haemolyticus
Each line gives the genes, then the name.

qacA_1, AKC75100.1, tcaB_1, AKC75146.1, AKC75369.1, AKC75370.1, AKC75371.1, AKC75372.1, AKC75375.1, AKC75376.1, AKC75388.1, AKC75410.1, AKC75411.1, AKC75470.1, tcaA_1, tcaB_2, AKC75632.1, AKC75634.1, AKC75944.1, AKC75945.1, qacA_2 -> Mixed, incl. Major facilitator superfamily, and CAAX-box protein processing
qacA_1, AKC75100.1, tcaB_1, AKC75388.1, AKC75410.1, AKC75411.1, AKC75632.1, AKC75634.1, AKC75944.1, AKC75945.1, qacA_2 -> Major facilitator superfamily, and Helix_turn_helix multiple antibiotic resistance protein
AKC75100.1, tcaB_1, AKC75632.1, AKC75634.1, qacA_2 -> Major Facilitator Superfamily
AKC75369.1, AKC75370.1, AKC75371.1, AKC75372.1, AKC75376.1 -> Phosphate transport system permease protein 1, and CAAX-box protein processing
AKC76273.1, AKC77268.1, AKC77269.1, AKC77270.1, AKC77271.1, AKC77272.1 -> Mixed, incl. Lignin metabolic process, and NTF2-like domain superfamily
AKC75249.1, AKC75250.1, AKC75251.1, AKC75252.1, queH, AKC75351.1, AKC75352.1, AKC75566.1, AKC75636.1, AKC76984.1 -> Mixed, incl. Transposase IS204/IS1001/IS1096/IS1165, zinc-finger, and Epoxyqueuosine reductase activity
AKC75351.1, AKC75352.1, AKC75566.1, AKC75636.1, AKC76984.1 -> Transposase IS204/IS1001/IS1096/IS1165, zinc-finger, and Permease family
AKC75249.1, AKC75250.1, AKC75251.1, AKC75252.1, queH -> Mixed, incl. Epoxyqueuosine reductase activity, and DDE transposase sub-family
AKC75760.1, AKC75761.1, AKC76267.1, AKC76268.1, AKC76331.1, AKC76332.1, AKC76333.1, AKC76334.1, AKC76335.1, AKC76793.1, AKC76794.1, AKC76795.1, AKC76796.1, AKC76797.1, AKC76798.1, AKC76799.1, AKC76800.1, AKC76801.1, AKC76802.1, AKC76803.1, AKC76804.1, AKC76805.1, AKC76806.1, AKC76807.1, AKC76808.1, AKC76809.1, AKC76810.1, AKC76811.1, AKC76812.1 -> Mostly uncharacterized, incl. Helix-turn-helix XRE-family like proteins, and Oligopeptidase F
AKC76793.1, AKC76794.1, AKC76795.1, AKC76796.1, AKC76797.1, AKC76798.1, AKC76799.1, AKC76800.1, AKC76801.1, AKC76802.1, AKC76803.1, AKC76804.1, AKC76805.1, AKC76806.1, AKC76807.1, AKC76808.1, AKC76809.1, AKC76810.1, AKC76811.1, AKC76812.1 -> Mostly uncharacterized, incl. Helix-turn-helix XRE-family like proteins, and Terminase small subunit
AKC76801.1, AKC76802.1, AKC76803.1, AKC76804.1, AKC76805.1, AKC76806.1, AKC76807.1, AKC76808.1, AKC76809.1, AKC76810.1, AKC76811.1, AKC76812.1 -> Mixed, incl. Helix-turn-helix XRE-family like proteins, and Recombinational repair
AKC76806.1, AKC76807.1, AKC76808.1, AKC76809.1, AKC76810.1 -> Mixed, incl. Helix-turn-helix XRE-family like proteins
groES, groEL, clpX, lepA, hemN, hrcA, grpE, dnaK, dnaJ, prmA, rsmE, AKC76085.1, AKC76087.1, AKC76088.1, AKC76089.1, phoH, ybeY, era, mecA2, clpB, clpP, AKC77119.1, radA, AKC77121.1, mcsB, cstR, ctsR -> Mixed, incl. Chaperone, and TRAM domain
AKC76794.1, AKC76795.1, AKC76796.1, AKC76797.1, AKC76798.1, AKC76799.1 -> Mixed, incl. Terminase small subunit , and Sigma-70, region 4
groES, groEL, clpX, lepA, hemN, hrcA, grpE, dnaK, dnaJ, prmA, rsmE, AKC76085.1, mecA2, clpB, clpP, AKC77119.1, radA, AKC77121.1, mcsB, cstR, ctsR -> Mixed, incl. Chaperone, and TRAM domain
AKC76331.1, AKC76332.1, AKC76333.1, AKC76334.1, AKC76335.1 -> Uncharacterized
groES, groEL, clpX, lepA, hemN, hrcA, grpE, dnaK, dnaJ, prmA, rsmE, AKC76085.1, clpB, clpP -> Chaperone, and Protein alkylation
AKC75765.1, AKC75766.1, AKC75767.1, AKC75768.1, AKC75769.1, AKC75770.1 -> Mixed, incl. Domain of unknown function (DUF4352), and Sporulation
groES, groEL, hrcA, grpE, dnaK, dnaJ -> Protein folding chaperone, and Stress response
AKC76533.1, AKC76534.1, AKC76535.1, AKC76536.1, AKC76537.1 -> Cell killing
AKC77000.1, AKC77001.1, AKC77240.1, AKC77241.1, AKC77242.1 -> DDE transposase sub-family, and Suppression of apoptosis
lepA, hemN, prmA, rsmE, AKC76085.1 -> Elp3/MiaA/NifB-like, radical SAM core domain, and Protein alkylation
AKC77119.1, radA, mcsB, cstR, ctsR -> Mixed, incl. Cobalt ion binding, and DNA recombination and repair protein RecA-like, ATP-binding domain
AKC76087.1, AKC76088.1, AKC76089.1, phoH, ybeY, era -> Mixed, incl. Ribosome biogenesis, and K Homology domain, type 1 superfamily
dnaA, dnaN, yaaA, recF, gyrB_1, gyrA, dnaC, AKC75010.1, AKC75397.1, topB, AKC75695.1, dinP, AKC75811.1, dnaE, polA, fpg, nrdR, dnaB, dnaI_1, recJ, holA, recO, ccpN, yqfL_2, dnaG, rpoD, trmK, AKC76102.1, cshB, nfo, AKC76107.1, AKC76131.1, AKC76132.1, AKC76133.1, AKC76137.1, xseA, xseB, ispA, ahrC, recN, xerD, recQ, recU, AKC76215.1, AKC76220.1, yhhQ, AKC76283.1, sbcC, sbcD, lexA, AKC76382.1, recA, polC, recG, priA, AKC76878.1, recR, dnaX, ssb -> DNA replication, and DNA repair
dnaA, dnaN, yaaA, recF, gyrB_1, gyrA, dnaC, AKC75010.1, AKC75397.1, topB, AKC75695.1, dinP, AKC75811.1, dnaE, polA, fpg, nrdR, dnaB, dnaI_1, recJ, holA, recO, ccpN, yqfL_2, dnaG, rpoD, trmK, AKC76102.1, cshB, nfo, AKC76107.1, xerD, recQ, recU, AKC76215.1, AKC76220.1, yhhQ, AKC76283.1, sbcC, sbcD, lexA, AKC76382.1, recA, polC, recG, priA, AKC76878.1, recR, dnaX, ssb -> DNA replication, and DNA recombination
dnaA, dnaN, yaaA, recF, gyrB_1, gyrA, dnaC, AKC75010.1, AKC75397.1, topB, AKC75695.1, dinP, AKC75811.1, dnaE, polA, fpg, nrdR, dnaB, dnaI_1, recJ, holA, recO, xerD, recQ, recU, AKC76215.1, AKC76220.1, yhhQ, AKC76283.1, sbcC, sbcD, lexA, AKC76382.1, recA, polC, recG, priA, AKC76878.1, recR, dnaX, ssb -> Homologous recombination, and DNA-templated DNA replication
dnaA, dnaN, yaaA, recF, gyrB_1, gyrA, dnaC, AKC75010.1, AKC75397.1, topB, dinP, AKC75811.1, dnaE, polA, fpg, nrdR, dnaB, dnaI_1, recJ, holA, recO, xerD, recQ, recU, AKC76215.1, AKC76283.1, sbcC, sbcD, lexA, recA, polC, recG, AKC76878.1, recR, dnaX -> DNA replication, and DNA recombination
AKC75010.1, AKC75397.1, topB, dinP, recJ, recO, xerD, recQ, recU, AKC76215.1, AKC76283.1, sbcC, sbcD, lexA, recA, recG, AKC76878.1, recR -> DNA recombination, and SOS response
AKC75010.1, AKC75397.1, topB, recJ, recQ, AKC76215.1, sbcC, sbcD, recG, AKC76878.1 -> Mixed, incl. DEAD/DEAH box helicase domain, and DNA repair complex
topB, recJ, recQ, recG, AKC76878.1 -> RecQ zinc-binding, and DNA topoisomerase, type IA
dnaA, dnaN, yaaA, recF, gyrB_1, gyrA, dnaC, AKC75811.1, dnaE, polA, fpg, nrdR, dnaB, dnaI_1, holA, polC, dnaX -> DNA replication, and DNA-templated DNA replication
dnaA, dnaN, yaaA, recF, gyrB_1, gyrA, dnaC, AKC75811.1, dnaE, holA, polC, dnaX -> DNA replication, and DNA topoisomerase, type IIA-like domain superfamily
dnaA, yaaA, recF, gyrB_1, gyrA, dnaC -> Mixed, incl. DNA topoisomerase, type IIA-like domain superfamily, and DNA replication initiation
dnaN, AKC75811.1, dnaE, holA, dnaX -> DNA polymerase complex, and DNA polymerase III, alpha subunit
polA, fpg, nrdR, dnaB, dnaI_1 -> Mixed, incl. DnaD domain, and 5-3 exonuclease
AKC75695.1, AKC76220.1, yhhQ, AKC76382.1, priA, ssb -> Single-strand binding protein family, and Primosome
trmK, AKC76102.1, cshB, nfo, AKC76107.1 -> Mixed, incl. RNA helicase activity, and tRNA (adenine) methyltransferase activity
AKC76137.1, xseA, xseB, ispA, ahrC, recN -> Mixed, incl. DNA catabolic process, and Arginine binding
hslO, ftsH, hpt, tilS, AKC77139.1, AKC77141.1, mazG_2, AKC77143.1, mfd, pth, spoVG, AKC77150.1, purR, ispE, AKC77153.1, ksgA, rnmV, tatP, metS, rsmI, AKC77159.1, AKC77160.1, AKC77161.1, AKC77162.1, holB, AKC77164.1, ldcC -> Mostly uncharacterized, incl. rRNA processing, and Guanine phosphoribosyltransferase activity
